L-arginine biosynthesis in Dyella marensis

Class: Amino-acid biosynthesis. Proteins placed by automatic annotation (unreviewed entries).

Sub-pathway: N(2)-acetyl-L-ornithine from L-glutamate
Step 2 of 4: acetylglutamate kinase (EC 2.7.2.8). Genes: SAMN02799615_01700 (A0A1I2DIM7)
  N-acetyl-L-glutamate + ATP = N-acetyl-L-glutamyl 5-phosphate + ADP [RHEA:14629]
Step 3 of 4: N-acetyl-gamma-glutamyl-phosphate reductase (EC 1.2.1.38). Genes: argC (SAMN02799615_01701, A0A1I2DJ03)
  N-acetyl-L-glutamate 5-semialdehyde + phosphate + NADP(+) = N-acetyl-L-glutamyl 5-phosphate + NADPH + H(+) [RHEA:21588]
Step 4 of 4: acetylornithine transaminase (EC 2.6.1.11). Genes: argD (SAMN02799615_04242, A0A1I2JV70)
  N(2)-acetyl-L-ornithine + 2-oxoglutarate = N-acetyl-L-glutamate 5-semialdehyde + L-glutamate [RHEA:18049]

Sub-pathway: carbamoyl phosphate from bicarbonate
Step 1 of 1: carbamoyl-phosphate synthase (glutamine-hydrolyzing) (EC 6.3.5.5). Genes: carA (SAMN02799615_00331, A0A1I1XP95)
  hydrogencarbonate + L-glutamine + 2 ATP + H2O = carbamoyl phosphate + L-glutamate + 2 ADP + phosphate + 2 H(+) [RHEA:18633]
  L-glutamine + H2O = L-glutamate + NH4(+) [RHEA:15889]
Step 1 of 1: carbamoyl-phosphate synthase (glutamine-hydrolyzing) (EC 6.3.5.5); carbamoyl-phosphate synthase (ammonia) (EC 6.3.4.16). Genes: carB (SAMN02799615_00330, A0A1I1XPC0)
  hydrogencarbonate + L-glutamine + 2 ATP + H2O = carbamoyl phosphate + L-glutamate + 2 ADP + phosphate + 2 H(+) [RHEA:18633]
  hydrogencarbonate + NH4(+) + 2 ATP = carbamoyl phosphate + 2 ADP + phosphate + 2 H(+) [RHEA:18029]

Sub-pathway: L-arginine from L-ornithine and carbamoyl phosphate
Step 2 of 3: argininosuccinate synthase (EC 6.3.4.5). Genes: argG (SAMN02799615_01698, A0A1I2DIG3)
  L-citrulline + L-aspartate + ATP = 2-(N(omega)-L-arginino)succinate + AMP + diphosphate + H(+) [RHEA:10932]
Step 3 of 3: argininosuccinate lyase (EC 4.3.2.1). Genes: SAMN02799615_01702 (A0A1I2DJ39)
  2-(N(omega)-L-arginino)succinate = fumarate + L-arginine [RHEA:24020]

Not placed at a step:
Member: N-acetylornithine carbamoyltransferase (EC 2.1.3.9). Genes: argF' (SAMN02799615_01695, A0A1I2DHU8)
  N(2)-acetyl-L-ornithine + carbamoyl phosphate = N(2)-acetyl-L-citrulline + phosphate + H(+) [RHEA:18609]
Member. Genes: argE' (SAMN02799615_01699, A0A1I2DJB5)
  N(2)-acetyl-L-citrulline + H2O = L-citrulline + acetate [RHEA:61092]
